D-gluconate degradation in Aspergillus alliaceus

Class: Carbohydrate acid metabolism. Proteins placed by automatic annotation (unreviewed entries).

Member: gluconokinase (EC 2.7.1.12). Genes: ETB97_001669 (A0A5N6FQT3)
  D-gluconate + ATP = 6-phospho-D-gluconate + ADP + H(+) [RHEA:19433]
